Organism: Apteryx owenii. Proteins placed by automatic annotation (unreviewed entries).

Sub-pathway: thiamine diphosphate from thiamine
Step 1 of 1. Genes: ENSAOWG00000004339.1 (A0A8B9P4T1)
  thiamine + UTP = thiamine diphosphate + UMP + H(+) [RHEA:79423]

Pathway: thiamine diphosphate biosynthesis (cofactor biosynthesis) in Apteryx owenii.
